Pathway: Streptomycin biosynthesis - Stutzerimonas frequens
KEGG pathway psed00521
Organism: Stutzerimonas frequens (Prokaryotes > Bacteria > other Gammaproteobacteria > Stutzerimonas)
Genes are placed on KEGG's reference pathway by orthology. The organism may not use every step.
Class: Metabolism > Biosynthesis of other secondary metabolites

Streptomycin is an aminocyclitol-aminoglycoside antibiotic produced by Streptomyces griseus. Streptomycin consists of aminocyclitol (streptidine), 6-deoxyhexose (streptose), and N-methyl-L-glucosamine moieties, which are formed by independent biosynthetic pathways. All of the moieties are derived from D-glucose. The streptidine moiety is synthesized via myo-inositol, which is then oxidized at C-1 and transaminated to give scyllo-inosamine. After phosphorylation, the compound is transamidinated by arginine. The same procedure is repeated at the C-3 position. The streptose moiety is made from D-glucose via a dTDP-glucose pathway. The exact biosynthetic route for the N-methyl-L-glucosamine moiety is unknown, though the biosynthetic gene cluster have been proposed.

[dTDP-L-Rha biosynthesis, Glc-1P => dTDP-L-Rha (module M00793, complete in this genome)]
Step 1: D-Glucose 1-phosphate => dTDP-glucose. dTTP + D-Glucose 1-phosphate <=> Diphosphate + dTDP-glucose (R02328, EC 2.7.7.24). Catalysed by glucose-1-phosphate thymidylyltransferase: rfbA (DM292_18760).
Step 2: dTDP-glucose => dTDP-4-oxo-6-deoxy-D-glucose. dTDP-glucose <=> dTDP-4-oxo-6-deoxy-D-glucose + H2O (R06513, EC 4.2.1.46). Catalysed by dTDP-glucose 4,6-dehydratase: rfbB (DM292_18755).
Step 3: dTDP-4-oxo-6-deoxy-D-glucose <=> dTDP-4-dehydro-beta-L-rhamnose (R06514, EC 5.1.3.13). Catalysed by dTDP-4-dehydrorhamnose 3,5-epimerase: rfbC (DM292_18765).
Step 4: dTDP-4-dehydro-beta-L-rhamnose => dTDP-L-rhamnose. dTDP-L-rhamnose + NADP+ <=> dTDP-4-dehydro-beta-L-rhamnose + NADPH + H+ (R02777, EC 1.1.1.133). Catalysed by dTDP-4-dehydrorhamnose reductase: rfbD (DM292_18770), rfbD (DM292_02190), DM292_15210.

[Further reactions]
  D-Glucose 1-phosphate <=> D-Glucose 6-phosphate (R08639, EC 5.4.2.2). Catalysed by phosphoglucomutase: DM292_19440; phosphomannomutase / phosphoglucomutase: DM292_16360.
  1D-myo-Inositol 3-phosphate => myo-Inositol. 1D-myo-Inositol 3-phosphate + H2O <=> myo-Inositol + Orthophosphate (R01187, EC 3.1.3.25). Catalysed by myo-inositol-1(or 4)-monophosphatase: DM292_03405, DM292_11595.
  D-Glucose => D-Glucose 6-phosphate. ATP + D-Glucose <=> ADP + D-Glucose 6-phosphate (R00299, EC 2.7.1.2). Catalysed by glucokinase: DM292_01685, DM292_06625.

[Compounds on the reference map, across all species]
D-Glucose; D-Glucose 6-phosphate; D-Glucose 1-phosphate; myo-Inositol; Streptomycin; dTDP-4-dehydro-beta-L-rhamnose; 2,4,6/3,5-Pentahydroxycyclohexanone; dTDP-glucose; Streptidine 6-phosphate; Streptomycin 6-phosphate; 1-Amino-1-deoxy-scyllo-inositol; Dihydrostreptomycin 6-phosphate; 1-Amino-1-deoxy-scyllo-inositol 4-phosphate; 1-Guanidino-1-deoxy-scyllo-inositol 4-phosphate; 1D-1-Guanidino-3-amino-1,3-dideoxy-scyllo-inositol; dTDP-L-rhamnose; dTDP-L-dihydrostreptose; 1D-myo-Inositol 3-phosphate; 1-Guanidino-1-deoxy-scyllo-inositol; 1D-1-Guanidino-1-deoxy-3-dehydro-scyllo-inositol; O-(1->4)-alpha-L-Dihydrostreptosyl-streptidine 6-phosphate; NDP-N-methyl-L-glucosamine; N1-Amidinostreptamine 6-phosphate; dTDP-4-oxo-6-deoxy-D-glucose

[Modules complete in this genome]
  dTDP-L-Rha biosynthesis, Glc-1P => dTDP-L-Rha (M00793)

[Related pathways]
  Polyketide sugar unit biosynthesis
